Efferocytosis - Mesorhizobium japonicum MAFF 303099
KEGG pathway mlo04148
Organism: Mesorhizobium japonicum MAFF 303099 (Prokaryotes > Bacteria > Alphaproteobacteria > Mesorhizobium)
Projected from a reference pathway through KEGG orthologs, so not all of it need apply to this organism.
Class: Cellular Processes > Transport and catabolism

Genes:
mll6778: arginase [K01476; EC 3.5.3.1]
mlr5015: arginase [K01476; EC 3.5.3.1]
mll1584: ornithine decarboxylase [K01581; EC 4.1.1.17]
mll2974: ornithine decarboxylase [K01581; EC 4.1.1.17]
mll2707: ubiquinol-cytochrome c reductase iron-sulfur subunit [K00411; EC 7.1.1.8]
mlr0970: ubiquinol-cytochrome c reductase iron-sulfur subunit [K00411; EC 7.1.1.8]
